5-phospho-alpha-D-ribose 1-diphosphate biosynthesis in Granulicella rosea

Class: Metabolic intermediate biosynthesis. Proteins placed by automatic annotation (unreviewed entries).

Sub-pathway: 5-phospho-alpha-D-ribose 1-diphosphate from D-ribose 5-phosphate (route I)
Step 1 of 1: ribose-phosphate diphosphokinase (EC 2.7.6.1). Genes: prs (SAMN05421770_1078, A0A239LIH4)
  D-ribose 5-phosphate + ATP = 5-phospho-alpha-D-ribose 1-diphosphate + AMP + H(+) [RHEA:15609]
